EMBL GEMs Paraburkholderia rhizoxinica HKI 454: Transport, Outer Membrane Porin
Organism: Paraburkholderia rhizoxinica HKI 454
59 reactions and 3 genes.
The model file names no subsystems; reactions are grouped by the subsystem or pathway that their identifiers have in BiGG, VMH, KEGG or MetaCyc, so a group may be only a fragment of its pathway.

- L-alanine-D-glutamate-meso-2,6-diaminoheptanedioate [extracellular space] <-> L-alanine-D-glutamate-meso-2,6-diaminoheptanedioate [periplasm]. LalaDgluMdap (tripeptide) transport via diffusion (extracellular to periplasm), no gene assigned.
- L-alanine-D-glutamate-meso-2,6-diaminoheptanedioate-D-alanine [extracellular space] <-> L-alanine-D-glutamate-meso-2,6-diaminoheptanedioate-D-alanine [periplasm]. LalaDgluMdapDala (pentapeptide) transport via diffusion (extracellular to periplasm), no gene assigned.
- Acetate [extracellular space] <-> Acetate [periplasm]. Acetate transport via diffusion (extracellular to periplasm), encoded by WP_013435788.1 or WP_041753102.1.
- Adenine [extracellular space] <-> Adenine [periplasm]. Adenine transport via diffusion (extracellular to periplasm), no gene assigned.
- Agmatine [extracellular space] <-> Agmatine [periplasm]. Agmatine transport via diffusion (extracellular to periplasm), no gene assigned.
- L-Alanine [extracellular space] <-> L-Alanine [periplasm]. L-alanine transport via diffusion (extracellular to periplasm), no gene assigned.
- N-Acetyl-D-glucosamine(anhydrous)N-Acetylmuramic acid [extracellular space] <-> N-Acetyl-D-glucosamine(anhydrous)N-Acetylmuramic acid [periplasm]. GlcNAc-anhMurNAc transport via diffusion (extracellular to periplasm), no gene assigned.
- L-Asparagine [extracellular space] <-> L-Asparagine [periplasm]. L-asparagine transport via diffusion (extracellular to periplasm), no gene assigned.
- Arsenite [extracellular space] <-> Arsenite [periplasm]. Arsenite transport via diffusion (extracellular to periplasm), no gene assigned.
- Butyrate (n-C4:0) [extracellular space] <-> Butyrate (n-C4:0) [periplasm]. Butyrate transport via diffusion (extracellular to periplasm), encoded by WP_013435788.1 or WP_041753102.1.
- Calcium [extracellular space] <-> Calcium [periplasm]. Calcium (Ca+2) transport via diffusion (extracellular to periplasm) (EC 3.6.3.8), encoded by WP_013435788.1 or WP_041753102.1.
- Cys-Gly [extracellular space] <-> Cys-Gly [periplasm]. L-Cysteinylglycine transport via diffusion (extracellular to periplasm), no gene assigned.
- Choline [extracellular space] <-> Choline [periplasm]. Choline transport via diffusion (extracellular to periplasm), no gene assigned.
- Citrate [extracellular space] <-> Citrate [periplasm]. Citrate transport via diffusion (extracellular to periplasm), no gene assigned.
- Chloride [extracellular space] <-> Chloride [periplasm]. Chloride (Cl-1) transport via diffusion (extracellular to periplasm), encoded by WP_013435788.1 or WP_041753102.1.
- CO2 [extracellular space] <-> CO2 [periplasm]. CO2 transport via diffusion (extracellular to periplasm), encoded by WP_013435788.1 or WP_041753102.1.
- Cu2+ [extracellular space] <-> Cu2+ [periplasm]. Copper (Cu+2) transport via diffusion (extracellular to periplasm), encoded by WP_013435788.1 or WP_041753102.1.
- Decanoate (n-C10:0) [extracellular space] <-> Decanoate (n-C10:0) [periplasm]. Decanoate transport via diffusion (extracellular to periplasm), no gene assigned.
- Ethanol [extracellular space] <-> Ethanol [periplasm]. Ethanol transport via diffusion (extracellular to periplasm), encoded by WP_013435788.1 or WP_041753102.1.
- Fe2+ [extracellular space] <-> Fe2+ [periplasm]. Iron (II) transport via diffusion (extracellular to periplasm), encoded by WP_013435788.1 or WP_041753102.1.
- Fe3+ [extracellular space] <-> Fe3+ [periplasm]. Iron (III) transport via diffusion (extracellular to periplasm), encoded by WP_013435788.1 or WP_041753102.1.
- Formate [extracellular space] <-> Formate [periplasm]. Formate transport via diffusion (extracellular to periplasm), encoded by WP_013435788.1 or WP_041753102.1.
- Sn-Glycero-3-phosphoethanolamine [extracellular space] <-> Sn-Glycero-3-phosphoethanolamine [periplasm]. Glycero-3-phosphoethanolamine transport via diffusion (extracellular to periplasm), no gene assigned.
- D-Galacturonate [extracellular space] <-> D-Galacturonate [periplasm]. D-galacturonate transport via diffusion (extracellular to periplasm), encoded by WP_013435788.1 or WP_041753102.1.
- D-Glucose [extracellular space] <-> D-Glucose [periplasm]. Glucose transport via diffusion (extracellular to periplasm), no gene assigned.
- D-Glucuronate [extracellular space] <-> D-Glucuronate [periplasm]. D-glucuronat transport via diffusion (extracellular to periplasm), encoded by WP_013435788.1 or WP_041753102.1.
- L-Glutamine [extracellular space] <-> L-Glutamine [periplasm]. L-glutamine transport via diffusion (extracellular to periplasm), no gene assigned.
- Glycerol [extracellular space] <-> Glycerol [periplasm]. Glycerol transport via diffusion (extracellular to periplasm), encoded by WP_013435788.1 or WP_041753102.1.
- H2O [extracellular space] <-> H2O [periplasm]. H2O transport via diffusion (extracellular to periplasm), encoded by WP_013434457.1 or WP_013435788.1 or WP_041753102.1 (can also be spontaneous).
- H2 [extracellular space] <-> H2 [periplasm]. Hydrogen transport via diffusion (extracellular to periplasm), encoded by WP_013435788.1 or WP_041753102.1.
- H+ [extracellular space] <-> H+ [periplasm]. Proton transport via diffusion (extracellular to periplasm), encoded by WP_013435788.1 or WP_041753102.1.
- Hexanoate (n-C6:0) [extracellular space] <-> Hexanoate (n-C6:0) [periplasm]. Hexanoate transport via diffusion (extracellular to periplasm), no gene assigned.
- Hypoxanthine [extracellular space] <-> Hypoxanthine [periplasm]. Hypoxanthine transport via diffusion (extracellular to periplasm), encoded by WP_013435788.1 or WP_041753102.1.
- Isocitrate [extracellular space] <-> Isocitrate [periplasm]. Citrate transport via diffusion extracellular to periplasm, no gene assigned.
- L-Isoleucine [extracellular space] <-> L-Isoleucine [periplasm]. L-isoleucine transport via diffusion (extracellular to periplasm), encoded by WP_013435788.1 or WP_041753102.1.
- Potassium [extracellular space] <-> Potassium [periplasm]. Potassium transport via diffusion (extracellular to periplasm), encoded by WP_013435788.1 or WP_041753102.1.
- L-Leucine [extracellular space] <-> L-Leucine [periplasm]. L-leucine transport via diffusion (extracellular to periplasm), encoded by WP_013435788.1 or WP_041753102.1.
- L-Lysine [extracellular space] <-> L-Lysine [periplasm]. L-lysine transport via diffusion (extracellular to periplasm), encoded by WP_013435788.1 or WP_041753102.1.
- Methanol [extracellular space] <-> Methanol [periplasm]. Methanol transport via diffusion (extracellular to periplasm), encoded by WP_013435788.1 or WP_041753102.1.
- Magnesium [extracellular space] <-> Magnesium [periplasm]. Magnesium (Mg+2) transport via diffusion (extracellular to periplasm), encoded by WP_013435788.1 or WP_041753102.1.
- Mn2+ [extracellular space] <-> Mn2+ [periplasm]. Manganese (Mn+2) transport via diffusion (extracellular to periplasm), encoded by WP_013435788.1 or WP_041753102.1.
- Molybdate [extracellular space] <-> Molybdate [periplasm]. Molybdate transport via diffusion (extracellular to periplasm), encoded by WP_013435788.1 or WP_041753102.1.
- Sodium [extracellular space] <-> Sodium [periplasm]. Sodium transport via diffusion (extracellular to periplasm), encoded by WP_013435788.1 or WP_041753102.1.
- Ammonium [extracellular space] <-> Ammonium [periplasm]. Ammonia transport via diffusion (extracellular to periplasm), encoded by WP_013435788.1 or WP_041753102.1 (can also be spontaneous).
- Nickel [extracellular space] <-> Nickel [periplasm]. Nickel transport via diffusion (extracellular to periplasm), encoded by WP_013435788.1 or WP_041753102.1.
- Nitrite [extracellular space] <-> Nitrite [periplasm]. Nitrite transport via diffusion (extracellular to periplasm), encoded by WP_013435788.1 or WP_041753102.1.
- Nitrate [extracellular space] <-> Nitrate [periplasm]. Nitrate transport via diffusion (extracellular to periplasm), encoded by WP_013435788.1 or WP_041753102.1.
- Octanoate (n-C8:0) [extracellular space] <-> Octanoate (n-C8:0) [periplasm]. Octanoate transport via diffusion (extracellular to periplasm), no gene assigned.
- Ornithine [extracellular space] <-> Ornithine [periplasm]. Ornithine transport via diffusion (extracellular to periplasm), no gene assigned.
- L-Phenylalanine [extracellular space] <-> L-Phenylalanine [periplasm]. L-phenylalanine transport via diffusion (extracellular to periplasm), no gene assigned.
- Phosphate [extracellular space] <-> Phosphate [periplasm]. Phosphate transport via diffusion (extracellular to periplasm), encoded by WP_013435788.1 or WP_041753102.1.
- Propionate (n-C3:0) [extracellular space] <-> Propionate (n-C3:0) [periplasm]. Propionate transport via diffusion, encoded by WP_013435788.1 or WP_041753102.1.
- L-Prolinylglycine [extracellular space] <-> L-Prolinylglycine [periplasm]. L-Prolinylglycine transport via diffusion (extracellular to periplasm), no gene assigned.
- Pyruvate [extracellular space] <-> Pyruvate [periplasm]. Pyruvate transport via diffusion (extracellular to periplasm), encoded by WP_013435788.1 or WP_041753102.1.
- Sulfite [extracellular space] <-> Sulfite [periplasm]. Sulfite transport via diffusion (extracellular to periplasm), encoded by WP_013435788.1 or WP_041753102.1.
- Sulfate [extracellular space] <-> Sulfate [periplasm]. Sulfate transport via diffusion (extracellular to periplasm), encoded by WP_013435788.1 or WP_041753102.1.
- L-Tryptophan [extracellular space] <-> L-Tryptophan [periplasm]. L-tryptophan transport via diffusion (extracellular to periplasm), no gene assigned.
- Thiosulfate [extracellular space] <-> Thiosulfate [periplasm]. Thiosulfate transport via diffusion (extracellular to periplasm), encoded by WP_013435788.1 or WP_041753102.1.
- L-Valine [extracellular space] <-> L-Valine [periplasm]. L-valine transport via diffusion (extracellular to periplasm), encoded by WP_013435788.1 or WP_041753102.1.